A KEGG organism pathway
Organism: Streptococcus gordonii (Prokaryotes > Bacteria > Bacilli > Streptococcus)
Projected from a reference pathway through KEGG orthologs, so not all of it need apply to this organism.

Interactions and regulation (reference wiring, genes placed by orthology)
Bacitracin/Ramoplanin A2/Vancomycin is linked to SGO_0602 [liaS] (relation type not given).
SGO_0602 [liaS] activates SGO_0603 [liaR] by phosphorylation.
SGO_0603 [liaR] induces expression of SGO_0602 [liaS] and SGO_0603 [liaR].
SGO_1732 [desK] activates SGO_1731 [desR] by phosphorylation.
SGO_0780 [vicK] activates SGO_0779 [vicR] by phosphorylation.
SGO_0779 [vicR] induces expression of gtfG.
Bacitracin is linked to the complex of SGO_1483 [braE]/SGO_1498 [braE] + SGO_1484 [braD]/SGO_1499 [braD] (relation type not given).
SGO_1180 [saeS] activates SGO_1181 [saeR] by phosphorylation.
SGO_0484 [ciaH]/SGO_1073 [ciaH] inhibits ciaR.
ciaR induces expression of ciaR and SGO_0484 [ciaH]/SGO_1073 [ciaH].
SGO_1416 [ihk] activates SGO_1417 [irr] by phosphorylation.
SGO_1907 [nisK] activates SGO_1908 [nisR] by phosphorylation.
SGO_1908 [nisR] induces expression of SGO_1907 [nisK] and SGO_1908 [nisR].
comD activates comE by phosphorylation.
comE induces expression of comA, comB, comD, comE and ComR1/comR2.
SGO_1174 [yesM]/SGO_1761 [yesM] activates SGO_1760 [yesN] by phosphorylation.
SGO_1483 [braE]/SGO_1498 [braE] activates SGO_1504 [braS].
SGO_1504 [braS] activates SGO_1505 [braR] by phosphorylation.
SGO_1505 [braR] induces expression of SGO_1484 [braD]/SGO_1499 [braD] and SGO_1483 [braE]/SGO_1498 [braE].

Genes
SGO_1055: phosphate ABC transporter, phosphate-binding protein [K02040]
degP (SGO_2150): serine protease [K04771; EC 3.4.21.107]
SGO_0780: histidine kinase [K07652; EC 2.7.13.3]
SGO_0779: response regulator [K07668]
gtfG (SGO_0497): glucosyltransferase G [K00689; EC 2.4.1.5]
dnaA (SGO_0001): chromosomal replication initiator protein DnaA [K02313]
SGO_1180: histidine kinase [K10681; EC 2.7.13.3]
SGO_1181: DNA-binding response regulator [K10682]
SGO_1483: ABC transporter, permease protein, probable SP0913 [K19084]
SGO_1498: ABC transporter, permease protein, probable SP0913 [K19084]
SGO_1484: ABC transporter, ATP-binding protein [K19083]
SGO_1499: ABC transporter, ATP-binding protein [K19083]
SGO_1504: histidine kinase [K19081; EC 2.7.13.3]
SGO_1505: response regulator Rr1 [K19082]
dltA (SGO_0054): D-alanine-activating enzyme [K03367; EC 6.1.1.13]
dltB (SGO_0055): integral membrane protein [K03739]
dltC (SGO_0056): D-alanyl carrier protein [K14188; EC 6.1.1.13]
SGO_0057: dltD protein [K03740]
SGO_0484: sensor histidine kinase [K14982; EC 2.7.13.3]
SGO_1073: Sensor protein CiaH [K14982; EC 2.7.13.3]
ciaR (SGO_1072): Transcriptional regulatory protein CiaR [K14983]
SGO_0393: D-alanyl-D-alanine carboxypeptidase [K07260; EC 3.4.17.14]
SGO_0843: carboxypeptidase [K07260; EC 3.4.17.14]
SGO_1416: putative histidine kinase [K18986; EC 2.7.13.3]
SGO_1417: response regulator protein [K18987]
SGO_1907: sensor protein [K20487; EC 2.7.13.3]
SGO_1908: DNA response regulator [K20488]
SGO_0374: Response regulator of the LytR/AlgR family [K07707]
comA (SGO_2097): ATP-binding Transport protein ComA [K12292; EC 3.4.22.-]
comB (SGO_2096): transport protein ComB [K12293]
comD (SGO_2146): histidine protein kinase ComD [K12294; EC 2.7.13.3]
comE (SGO_2145): competence response regulator ComE [K12295]
ComR1 (SGO_1707): competence specific sigma factor ComR1 [K12296]
comR2 (SGO_2130): competence specific sigma factor ComR2 [K12296]
SGO_2136: conserved hypothetical protein [K01467; EC 3.5.2.6]
SGO_1732: histidine kinase [K07778; EC 2.7.13.3]
SGO_1731: DNA-binding response regulator [K07693]
SGO_0602: histidine kinase [K11617; EC 2.7.13.3]
SGO_0603: response regulator [K11618]
SGO_0601: conserved hypothetical protein [K11622]
glnA (SGO_0215): glutamine synthetase, type I [K01915; EC 6.3.1.2]
SGO_1174: histidine kinase [K07718; EC 2.7.13.3]
SGO_1761: histidine kinase [K07718; EC 2.7.13.3]
SGO_1760: DNA-binding response regulator [K07720]
SGO_0110: phosphotyrosine protein phosphatase [K25307; EC 3.1.3.48]
SGO_1175: response regulator

Name of this pathway: Two-component system - Streptococcus gordonii
KEGG pathway sgo02020
Class: Environmental Information Processing > Signal transduction
